Photosynthesis > photophosphorylation > linear electron flow
Glycine max, MapMan bin assignment (PLAZA 5.0)

Identifier: 1.1.5
Parent bin: Photosynthesis > photophosphorylation
Child terms with annotated genes: Photosynthesis > photophosphorylation > linear electron flow > ferredoxin electron carrier activities (14); Photosynthesis > photophosphorylation > linear electron flow > ferredoxin-NADP reductase (FNR) activity (9)

Photosynthesis > photophosphorylation > linear electron flow > ferredoxin electron carrier activities (14):
- Glyma.08G188500
- LOC100305886 (putative ferredoxin)
- LOC100305932 (2Fe-2S ferredoxin-like superfamily protein)
- LOC100499711 (ferredoxin 3-like)
- LOC100500300 (2Fe-2S ferredoxin-like superfamily protein)
- LOC100500372 (2Fe-2S ferredoxin-like superfamily protein)
- LOC100500583 (uncharacterized LOC100500583)
- LOC100782906 (ferredoxin C 2, chloroplastic)
- LOC100785611 (ferredoxin-3, chloroplastic-like)
- LOC100791128 (ferredoxin C 2, chloroplastic)
- LOC100794941 (ferredoxin C 1, chloroplastic)
- LOC100807723 (ferredoxin-A)
- LOC100808254 (ferredoxin-A)
- LOC100813636 (ferredoxin-A)

Photosynthesis > photophosphorylation > linear electron flow > ferredoxin-NADP reductase (FNR) activity (9):
- LOC100798467 (ferredoxin--NADP reductase, leaf isozyme, chloroplastic)
- LOC100802919 (protein TIC 62, chloroplastic)
- LOC100793840 (ferredoxin--NADP reductase, leaf isozyme, chloroplastic)
- LOC100305960 (putative light-regulated protein 1)
- LOC100802032 (ferredoxin--NADP reductase, leaf isozyme, chloroplastic)
- LOC100816615 (light-regulated protein-like)
- LOC100810796 (rhodanese-like domain-containing protein 4, chloroplastic)
- LOC100784482 (rhodanese-like domain-containing protein 4, chloroplastic)
- LOC100779056 (protein TIC 62, chloroplastic)
